Organism: Chryseobacterium glaciei. Proteins placed by automatic annotation (unreviewed entries).

Sub-pathway: 2-hydroxy-3-oxobutyl phosphate from D-ribulose 5-phosphate
Step 1 of 1: 3,4-dihydroxy-2-butanone-4-phosphate synthase (EC 4.1.99.12). Genes: ribB (A0O34_12340, A0A172XWE2), ribB (A0O34_13055, A0A172XWY2)
  D-ribulose 5-phosphate = (2S)-2-hydroxy-3-oxobutyl phosphate + formate + H(+) [RHEA:18457]

Sub-pathway: 5-amino-6-(D-ribitylamino)uracil from GTP
Step 1 of 4: GTP cyclohydrolase II (EC 3.5.4.25). Genes: ribA (A0O34_06330, A0A172XT08)
  GTP + 4 H2O = 2,5-diamino-6-hydroxy-4-(5-phosphoribosylamino)-pyrimidine + formate + 2 phosphate + 3 H(+) [RHEA:23704]
Step 2 of 4: diaminohydroxyphosphoribosylaminopyrimidine deaminase (EC 3.5.4.26); 5-amino-6-(5-phosphoribosylamino)uracil reductase (EC 1.1.1.193). Genes: A0O34_05300 (A0A172XSM7)
  2,5-diamino-6-hydroxy-4-(5-phosphoribosylamino)-pyrimidine + H2O + H(+) = 5-amino-6-(5-phospho-D-ribosylamino)uracil + NH4(+) [RHEA:21868]
  5-amino-6-(5-phospho-D-ribitylamino)uracil + NADP(+) = 5-amino-6-(5-phospho-D-ribosylamino)uracil + NADPH + H(+) [RHEA:17845]

Sub-pathway: riboflavin from 2-hydroxy-3-oxobutyl phosphate and 5-amino-6-(D-ribitylamino)uracil
Step 1 of 2: 6,7-dimethyl-8-ribityllumazine synthase (EC 2.5.1.78). Genes: ribH (A0O34_08585, A0A172XUS1)
  (2S)-2-hydroxy-3-oxobutyl phosphate + 5-amino-6-(D-ribitylamino)uracil = 6,7-dimethyl-8-(1-D-ribityl)lumazine + phosphate + 2 H2O + H(+) [RHEA:26152]

Pathway: riboflavin biosynthesis (cofactor biosynthesis) in Chryseobacterium glaciei.
